Arginine biosynthesis

Organism: Malus domestica
Source: Plant Reactome R-MDO-1119263; GO: obsolete L-arginine biosynthetic process via ornithine (GO:0042450)

Inferred computationally, by protein orthology, from the curated rice pathway; names of forms and residue numbers follow that pathway's proteins.

Parent pathway: Amino acid biosynthesis

Steps, following the curated links (steps without a link are placed after those that make their inputs):

Reaction 1: L-Glu converts to NAcGlu
L-Glu + Ac-CoA → NAcGlu + CoA-SH
Takes place in: plastid stroma
Enzyme or catalyst: Homologues of Aminoacid-N-acetyltransferase, L-glutamate N-acetyltransferase activity, acting on acetyl-CoA as donor (EC 2.3.1.1)
Where:
  L-Glu = L-glutamate(1-)
  Ac-CoA = acetyl-CoA(4-)
  NAcGlu = N-acetyl-L-glutamic acid
  CoA-SH = coenzyme A(4-)
  Homologues of Aminoacid-N-acetyltransferase = any of MD02G0159900, MD15G0259600
Leads to: step 2

Reaction 2: Conversion of NAcGlu to N-acetylglutamyl phosphate
NAcGlu + ATP → N-acetylglutamyl-phosphate + ADP
Takes place in: plastid stroma
Enzyme or catalyst: LOC103410829, acetylglutamate kinase activity (EC 2.7.2.8)
Where:
  N-acetylglutamyl-phosphate = N-acetyl-L-gamma-glutamyl phosphate
Leads to: step 3

Reaction 3: Conversion of N-acetylglutamyl phosphate to N-acetyl-L-glutamate-5-semialdehyde
N-acetylglutamyl-phosphate + NADPH → N-acetyl-L-glutamate 5-semialdehyde + NADP+ + Pi
Takes place in: plastid stroma
Enzyme or catalyst: LOC103402280, N-acetyl-gamma-glutamyl-phosphate reductase (NADP+) activity (EC 1.2.1.38)
Where:
  N-acetyl-L-glutamate 5-semialdehyde = 2-acetamido-5-oxopentanoic acid
Leads to: step 4

Reaction 4: Conversion of L-Glu to N-acetyl-L-ornithine
L-Glu + N-acetyl-L-glutamate 5-semialdehyde → N-acetyl-L-ornithine + 2OG
Takes place in: plastid stroma
Enzyme or catalyst: Homologues of acetylornithine transaminase, aspartate-semialdehyde dehydrogenase (NADP+) activity (EC 1.2.1.11)
Where:
  N-acetyl-L-ornithine = N(2)-acetyl-L-ornithine
  2OG = 2-oxoglutarate(2-)
  Homologues of acetylornithine transaminase = any of LOC103445805, MD06G0006900, LOC103453392, MD05G0186200, LOC103435413
Leads to: step 5, step 6

Reaction 5: Synthesis of L-Ornithine catalyzed by acetyltransferase
N-acetyl-L-ornithine + L-Glu → L-Orn + NAcGlu
Takes place in: plastid stroma
Enzyme or catalyst: Homologues of Glutamate-N-acetyltransferase, L-glutamate N-acetyltransferase activity, acting on acetyl-L-ornithine as donor (EC 2.3.1.35)
Where:
  L-Orn = L-ornithinium(1+)
  Homologues of Glutamate-N-acetyltransferase = any of LOC103450205, MD04G0096400

Reaction 6: Synthesis of L-Ornithine catalyzed by deacetylase
N-acetyl-L-ornithine + H2O → L-Orn + CH3COO-
Takes place in: plastid stroma
Enzyme or catalyst: Homologues of Acetylornithine deacetylase, acetylornithine deacetylase activity (EC 3.5.1.16)
Where:
  CH3COO- = acetic acid
  Homologues of Acetylornithine deacetylase = any of MD06G0027600, LOC103403998, LOC103436887

Reaction 7: Conversion of L-citrulline to L-argininosuccinate
L-Asp + L-Cit + ATP → N-(L-Arginino)succinate + PPi + adenosine 5'-monophosphate
Takes place in: plastid stroma
Enzyme or catalyst: Homologues of argininosuccinate synthase, argininosuccinate synthase activity (EC 6.3.4.5)
Where:
  L-Asp = L-aspartate(1-)
  L-Cit = L-citrulline zwitterion
  N-(L-Arginino)succinate = (N(omega)-L-arginino)succinate(1-)
  Homologues of argininosuccinate synthase = any of LOC103431134, LOC103408759, MD06G0117000

Genes (17): LOC103402280, LOC103403998, LOC103408759, LOC103410829, LOC103431134, LOC103435413, LOC103436887, LOC103445805, LOC103450205, LOC103453392, MD02G0159900, MD04G0096400, MD05G0186200, MD06G0006900, MD06G0027600, MD06G0117000, MD15G0259600